One subsystem of 2219225.11 (emmamglass/ProbioticsAndWomensHealth), a genome-scale metabolic model of Pseudomonas asiatica: 8 reactions and 15 genes.
The model file names no subsystems; reactions are grouped by the subsystem or pathway that their identifiers have in BiGG, VMH, KEGG or MetaCyc, so a group may be only a fragment of its pathway.
The model names genes by KEGG entries, such as rpa:RPA0904. These are probably homologs, not this organism's own genes.

- Inositol 3-phosphate + H2O -> Phosphate + L-Inositol in the cytosol. Myo-Inositol-1(Or 4)-Monophosphatase (EC 3.1.3.25), encoded by rpa:RPA0904 or ppuh:B479_04685.
- NAD + L-Inositol <-> 2-Inosose + NADH + H+ in the cytosol. myo-Inositol:NAD+ 2-oxidoreductase (EC 1.1.1.18), encoded by tes:BW730_14080.
- Glucose-1-phosphate + TTP <-> PPi + dTDPglucose in the cytosol. Dttp:Alpha-D-Glucose-1-Phosphate Thymidylyltransferase (EC 2.7.7.24), encoded by ppuh:B479_07005 or xyl:ET495_09035.
- dTDPglucose -> H2O + dTDP-4-oxo-6-deoxy-D-glucose in the cytosol. Dtdp-Glucose 4,6-Dehydratase (EC 4.2.1.46), encoded by ppuh:B479_06995.
- dTDP-4-oxo-6-deoxy-D-glucose <-> dTDP-4-oxo-L-rhamnose in the cytosol. dTDP-4-dehydro-6-deoxy-D-glucose 3,5-epimerase (EC 5.1.3.13), encoded by ppuh:B479_06990 or ppuh:B479_01760.
- NADPH + H+ + dTDP-4-oxo-L-rhamnose <-> dTDP-rhamnose + NADP in the cytosol. Dtdp-4-Dehydrorhamnose Reductase (EC 1.1.1.133), encoded by ppuh:B479_02990 or ppuh:B479_07000.
- ATP + D-Glucose <-> ADP + H+ + D-glucose-6-phosphate in the cytosol. Hexokinase (EC 2.7.1.1, 2.7.1.2), encoded by upv:EJN92_03410 or upi:EJG51_007175 or ppuh:B479_05335 or rgu:A4W93_04245.
- Streptomycin + ATP <-> Streptomycin 6-phosphate + ADP + H+ in the cytosol. ATP:streptomycin 6-phosphotransferase (EC 2.7.1.72), encoded by fre:Franean1_3590.

Subsystem: Streptomycin biosynthesis